A KEGG organism pathway
Organism: Echinops telfairi (small Madagascar hedgehog) (Eukaryotes > Animals > Mammals > other Eutheria)
Derived from the reference map by orthology, which does not show that the pathway is active here.

[Reaction sequence 1]
1) GTP => (8S)-3',8-Cyclo-7,8-dihydroguanosine 5'-triphosphate. GTP + S-Adenosyl-L-methionine + Reduced acceptor <=> (8S)-3',8-Cyclo-7,8-dihydroguanosine 5'-triphosphate + 5'-Deoxyadenosine + L-Methionine + Acceptor (R09394, EC 4.1.99.22). Catalysed by GTP 3',8-cyclase / cyclic pyranopterin monophosphate synthase: MOCS1 (101662472).
2) (8S)-3',8-Cyclo-7,8-dihydroguanosine 5'-triphosphate => Precursor Z. (8S)-3',8-Cyclo-7,8-dihydroguanosine 5'-triphosphate + H2O <=> Precursor Z + Diphosphate (R11372, EC 4.6.1.17). Catalysed by GTP 3',8-cyclase / cyclic pyranopterin monophosphate synthase: MOCS1.
3) Precursor Z => Molybdopterin. Precursor Z + 2 Thiocarboxy-[sulfur-carrier protein] <=> Molybdopterin + 2 Sulfur-carrier protein (R09395, EC 2.8.1.12). Catalysed by molybdopterin synthase catalytic subunit: MOCS2 (101651356).
4) Molybdopterin => Adenylated molybdopterin. ATP + Molybdopterin <=> Diphosphate + Adenylated molybdopterin (R09726, EC 2.7.7.75). Catalysed by gephyrin: GPHN (101638857).
5) Adenylated molybdopterin => Molybdoenzyme molybdenum cofactor. Adenylated molybdopterin + Molybdate <=> Molybdoenzyme molybdenum cofactor + AMP + H2O (R09735, EC 2.10.1.1). Catalysed by gephyrin: GPHN.

[Further reactions]
7,8-Dihydroneopterin 3'-triphosphate => 7,8-Dihydroneopterin. 7,8-Dihydroneopterin 3'-triphosphate + 3 H2O <=> 7,8-Dihydroneopterin + 3 Orthophosphate (R04620, EC 3.1.3.1). Catalysed by alkaline phosphatase: ALPL (101641304), 101653330, 101653648.
Dihydropteroate => Dihydrofolate. ATP + Dihydropteroate + L-Glutamate <=> ADP + Orthophosphate + Dihydrofolate (R02237, EC 6.3.2.17). Catalysed by folylpolyglutamate synthase: FPGS (101645985).
Dihydrofolate <=> Tetrahydrofolate. Tetrahydrofolate + NAD+ <=> Dihydrofolate + NADH + H+ (R00936, EC 1.5.1.3). Catalysed by dihydrofolate reductase: DHFR (101638464), 101646628, 101650511, 101663236.
Dihydrofolate <=> Tetrahydrofolate. Tetrahydrofolate + NADP+ <=> Dihydrofolate + NADPH + H+ (R00939, EC 1.5.1.3). Catalysed by dihydrofolate reductase: DHFR, 101646628, 101650511, 101663236.
6-Pyruvoyltetrahydropterin => Tetrahydrobiopterin. Tetrahydrobiopterin + 2 NADP+ <=> 6-Pyruvoyltetrahydropterin + 2 NADPH + 2 H+ (R08208, EC 1.1.1.153). Catalysed by sepiapterin reductase: SPR (101653078).
Dihydrofolate <=> Folate. Dihydrofolate + NAD+ <=> Folate + NADH + H+ (R02235, EC 1.5.1.3). Catalysed by dihydrofolate reductase: DHFR, 101646628, 101650511, 101663236.
Folate => Tetrahydrofolate. Tetrahydrofolate + 2 NAD+ <=> Folate + 2 NADH + 2 H+ (R00937, EC 1.5.1.3). Catalysed by dihydrofolate reductase: DHFR, 101646628, 101650511, 101663236.
Tetrahydrofolate <=> THF-L-glutamate. ATP + Tetrahydrofolate + L-Glutamate <=> ADP + Orthophosphate + THF-L-glutamate (R00942, EC 6.3.2.17). Catalysed by folylpolyglutamate synthase: FPGS.
Folate => Tetrahydrofolate. Tetrahydrofolate + 2 NADP+ <=> Folate + 2 NADPH + 2 H+ (R00940, EC 1.5.1.3). Catalysed by dihydrofolate reductase: DHFR, 101646628, 101650511, 101663236.
Dihydrofolate <=> Folate. Dihydrofolate + NADP+ <=> Folate + NADPH + H+ (R02236, EC 1.5.1.3). Catalysed by dihydrofolate reductase: DHFR, 101646628, 101650511, 101663236.
6-Pyruvoyltetrahydropterin => 6-Lactoyl-5,6,7,8-tetrahydropterin. 6-Lactoyl-5,6,7,8-tetrahydropterin + NADP+ <=> 6-Pyruvoyltetrahydropterin + NADPH + H+ (R04285, EC 1.1.1.184, 1.1.1.21). Catalysed by aldehyde reductase: 101641743, 101642055, 101642371, 101643883, 101654145; carbonyl reductase 1: 101661557, 101661867, 105979822.
6-Lactoyl-5,6,7,8-tetrahydropterin => Tetrahydrobiopterin. Tetrahydrobiopterin + NADP+ <=> 6-Lactoyl-5,6,7,8-tetrahydropterin + NADPH + H+ (R01813, EC 1.1.1.153). Catalysed by sepiapterin reductase: SPR.
Tetrahydrobiopterin => 4a-Hydroxytetrahydrobiopterin. L-Phenylalanine + Tetrahydrobiopterin + Oxygen <=> L-Tyrosine + 4a-Hydroxytetrahydrobiopterin (R07211, EC 1.14.16.1). Catalysed by phenylalanine-4-hydroxylase: PAH (101643789).
4a-Hydroxytetrahydrobiopterin => Dihydrobiopterin. 4a-Hydroxytetrahydrobiopterin <=> Dihydrobiopterin + H2O (R04734, EC 4.2.1.96). Catalysed by 4a-hydroxytetrahydrobiopterin dehydratase: PCBD1 (101638360), PCBD2 (101638839), 101660632, 115868481.
Dihydrobiopterin <=> Tetrahydrobiopterin. Dihydrobiopterin + NADH + H+ <=> Tetrahydrobiopterin + NAD+ (R01793, EC 1.5.1.34). Catalysed by dihydropteridine reductase: QDPR (101653052).
Tetrahydrobiopterin => 4a-Hydroxytetrahydrobiopterin. L-Tyrosine + Tetrahydrobiopterin + Oxygen <=> 3,4-Dihydroxy-L-phenylalanine + 4a-Hydroxytetrahydrobiopterin (R07212, EC 1.14.16.2). Catalysed by tyrosine 3-monooxygenase: TH (101642018).
Tetrahydrobiopterin => 4a-Hydroxytetrahydrobiopterin. L-Tryptophan + Tetrahydrobiopterin + Oxygen <=> 5-Hydroxy-L-tryptophan + 4a-Hydroxytetrahydrobiopterin (R07213, EC 1.14.16.4). Catalysed by tryptophan 5-monooxygenase: TPH2 (101652906), TPH1 (101664474).
Dihydrobiopterin <=> Tetrahydrobiopterin. Dihydrobiopterin + NADPH + H+ <=> Tetrahydrobiopterin + NADP+ (R01794, EC 1.5.1.34). Catalysed by dihydropteridine reductase: QDPR.
7,8-Dihydrobiopterin => Tetrahydrobiopterin. Tetrahydrobiopterin + NADP+ <=> 7,8-Dihydrobiopterin + NADPH + H+ (R11765, EC 1.5.1.3). Catalysed by dihydrofolate reductase: DHFR, 101646628, 101650511, 101663236.
Sepiapterin => 7,8-Dihydrobiopterin. 7,8-Dihydrobiopterin + NADP+ <=> Sepiapterin + NADPH + H+ (R02975, EC 1.1.1.153, 1.1.1.184). Catalysed by sepiapterin reductase: SPR; carbonyl reductase 1: 101661557, 101661867, 105979822.
6-Pyruvoyltetrahydropterin => 6-(1'-Hydroxy-2'-oxopropyl)-tetrahydropterin. 6-(1'-Hydroxy-2'-oxopropyl)-tetrahydropterin + NADP+ <=> 6-Pyruvoyltetrahydropterin + NADPH + H+ (R11763, EC 1.1.1.153, 1.1.1.213). Catalysed by sepiapterin reductase: SPR; aldo-keto reductase family 1 member C3: 101653259, 101653576.
6-(1'-Hydroxy-2'-oxopropyl)-tetrahydropterin => Tetrahydrobiopterin. Tetrahydrobiopterin + NADP+ <=> 6-(1'-Hydroxy-2'-oxopropyl)-tetrahydropterin + NADPH + H+ (R11764, EC 1.1.1.21). Catalysed by aldehyde reductase: 101641743, 101642055, 101642371, 101643883, 101654145.
Molybdoenzyme molybdenum cofactor => Thio-molybdenum cofactor. Molybdoenzyme molybdenum cofactor + L-Cysteine + Reduced acceptor + H+ <=> Thio-molybdenum cofactor + L-Alanine + H2O + Acceptor (R11583, EC 2.8.1.9). Catalysed by molybdenum cofactor sulfurtransferase: MOCOS (101640476).
THF-polyglutamate <=> THF-polyglutamate. ATP + THF-polyglutamate(n) + L-Glutamate <=> ADP + Orthophosphate + THF-polyglutamate(n+1) (R04241, EC 6.3.2.17). Catalysed by folylpolyglutamate synthase: FPGS.
THF-polyglutamate => Tetrahydrofolate. THF-polyglutamate + (n-1) H2O <=> Tetrahydrofolate + (n-1) L-Glutamate (R04242, EC 3.4.19.9). Catalysed by gamma-glutamyl hydrolase: GGH (101657878).

This pathway is Folate biosynthesis - Echinops telfairi (small Madagascar hedgehog).
KEGG pathway etf00790
Class: Metabolism > Metabolism of cofactors and vitamins

[Modules complete in this genome]
Molybdenum cofactor biosynthesis, GTP => molybdenum cofactor (M00880)
